phaeogem Pelvetia canaliculata: chitin biosynthesis
Organism: Pelvetia canaliculata
3 reactions and 26 genes.

reaction | equation | compartment | EC | gene rule | PMID
PGLUCISOM-RXN: beta-D-Glucose 6-phosphate ketol-isomerase | α-D-glucose 6-phosphate <=> β-D-fructofuranose 6-phosphate | cytosol | - | (P_canaliculata_contig14550_5783_1) or (P_canaliculata_contig212_10534_1) or (P_canaliculata_contig112342_1594_1) | -
PHOSPHOGLUCMUT-RXN: alpha-D-Glucose 1-phosphate 1,6-phosphomutase | α-D-glucopyranose 1-phosphate <=> D-glucopyranose 6-phosphate | cytosol | - | (P_canaliculata_contig1855_9349_1) or (P_canaliculata_contig8838_22693_1) or (P_canaliculata_contig1860_9387_1) or (P_canaliculata_contig36_14936_1) or (P_canaliculata_contig10038_98_1) or (P_canaliculata_contig8_21696_1) or (P_canaliculata_contig8_21686_1) or (P_canaliculata_contig143_5518_1 and P_canaliculata_contig1860_9387_1) or (P_canaliculata_contig1837_9285_1) | -
CHITIN-SYNTHASE-RXN: UDP-N-acetyl-D-glucosamine:chitin | UDP-N-acetyl-α-D-glucosamine + chitin => UDP + chitin | cytosol | - | (P_canaliculata_contig23397_11346_1) or (P_canaliculata_contig8872_22731_1) or (P_canaliculata_contig24869_11849_1) or (P_canaliculata_contig8872_22731_1 and P_canaliculata_contig328_14187_1) or (P_canaliculata_contig800_21723_1) or (P_canaliculata_contig920_23179_1) or (P_canaliculata_contig105_678_1 and P_canaliculata_contig105_677_1 and P_canaliculata_contig281_12941_1 and P_canaliculata_contig9_22891_1) or (P_canaliculata_contig71_20621_1 and P_canaliculata_contig2667_12446_1 and P_canaliculata_contig116_2068_1) or (P_canaliculata_contig12436_3182_1) or (P_canaliculata_contig328_14187_1) | -